Biotin metabolism - Brevibacterium sp. CS2
KEGG pathway bri00780
Organism: Brevibacterium sp. CS2 (Prokaryotes > Bacteria > Actinomycetota > Brevibacterium)
Genes are placed on KEGG's reference pathway by orthology. The organism may not use every step.
Class: Metabolism > Metabolism of cofactors and vitamins

Biotin (vitamin H or vitamin B7) is the essential cofactor of biotin-dependent carboxylases, such as pyruvate carboxylase and acetyl-CoA carboxylase. Mammals cannot synthesize biotin, while in bacteria, fungi, and plants it is synthesized from pimelate thioester through different pathways. In E. coli and many organisms, pimelate thioester is derived from malonyl-ACP. The pathway starts with the methylation to malonyl-ACP methyl ester, followed by the fatty acid chain elongation cycle to form pimeloyl-ACP methyl ester, which is then demethylated to form pimeloyl-ACP. Pimeloyl-ACP is converted to biotin through the final four steps in the biotin bicyclic ring assembly, which are conserved among biotin-producing organisms. In B. subtilis, biotin is derived from pimeloyl-ACP formed by oxidative cleavage of long-chain acyl-ACPs. Some bacteria synthesize biotin from pimeloyl-CoA derived from pimelate. Biotin is covalently attached to biotin-dependent carboxylase by biotin protein ligase, also known as holocarboxylase synthase in mammals, to form an active holocarboxylase. After degradation of the biotinylated carboxylase into biocytin, it is further degraded by biotinidase to release free biotin, which is recycled in holocarboxylase synthesis. Biotin is catabolized by beta-oxidation of the valeric acid side chain or oxidation of sulfur in the heterocyclic ring.

[Reactions]
* Malonyl-[acp] methyl ester => 3-Ketoglutaryl-[acp] methyl ester. Malonyl-[acp] methyl ester + Malonyl-[acyl-carrier protein] <=> 3-Ketoglutaryl-[acp] methyl ester + CO2 + Acyl-carrier protein (R10115, EC 2.3.1.179). Catalysed by 3-oxoacyl-[acyl-carrier-protein] synthase II: FDF13_01755, FDF13_10495.
* 3-Ketoglutaryl-[acp] methyl ester => 3-Hydroxyglutaryl-[acp] methyl ester. 3-Ketoglutaryl-[acp] methyl ester + NADPH + H+ <=> 3-Hydroxyglutaryl-[acp] methyl ester + NADP+ (R10116, EC 1.1.1.100). Catalysed by 3-oxoacyl-[acyl-carrier protein] reductase: FDF13_03635, FDF13_04835, fabG (FDF13_04950), FDF13_10285, FDF13_11265, FDF13_11385, FDF13_12925, FDF13_13970.
* Glutaryl-[acp] methyl ester => 3-Ketopimeloyl-[acp] methyl ester. Glutaryl-[acp] methyl ester + Malonyl-[acyl-carrier protein] <=> 3-Ketopimeloyl-[acp] methyl ester + CO2 + Acyl-carrier protein (R10119, EC 2.3.1.179). Catalysed by 3-oxoacyl-[acyl-carrier-protein] synthase II: FDF13_01755, FDF13_10495.
* 3-Ketopimeloyl-[acp] methyl ester => 3-Hydroxypimeloyl-[acp] methyl ester. 3-Ketopimeloyl-[acp] methyl ester + NADPH + H+ <=> 3-Hydroxypimeloyl-[acp] methyl ester + NADP+ (R10120, EC 1.1.1.100). Catalysed by 3-oxoacyl-[acyl-carrier protein] reductase: FDF13_03635, FDF13_04835, fabG, FDF13_10285, FDF13_11265, FDF13_11385, FDF13_12925, FDF13_13970.
* Biotin => Biotinyl-5'-AMP. ATP + Biotin <=> Diphosphate + Biotinyl-5'-AMP (R01074, EC 6.3.4.15). Catalysed by BirA family transcriptional regulator, biotin operon repressor / biotin---[acetyl-CoA-carboxylase] ligase: FDF13_07945.
* Biotinyl-5'-AMP => Holo-[carboxylase]. Biotinyl-5'-AMP + Apo-[carboxylase] <=> AMP + Holo-[carboxylase] (R05145, EC 6.3.4.15). Catalysed by BirA family transcriptional regulator, biotin operon repressor / biotin---[acetyl-CoA-carboxylase] ligase: FDF13_07945.

[Compounds on the reference map, across all species]
L-Lysine; Urea; Biotin; 7,8-Diaminononanoate; Pimeloyl-CoA; 8-Amino-7-oxononanoate; Malonyl-[acyl-carrier protein]; Biotinyl-CoA; Dethiobiotin; Pimelate; Biocytin; Biotinyl-5'-AMP; Holo-[carboxylase]; Malonyl-[acp] methyl ester; Pimeloyl-[acyl-carrier protein]; Pimeloyl-[acyl-carrier protein] methyl ester; 3-Ketoglutaryl-[acp] methyl ester; 3-Hydroxyglutaryl-[acp] methyl ester; Enoylglutaryl-[acp] methyl ester; Glutaryl-[acp] methyl ester; 3-Ketopimeloyl-[acp] methyl ester; 3-Hydroxypimeloyl-[acp] methyl ester; Enoylpimeloyl-[acp] methyl ester; Bisnorbiotin; Tetranorbiotin; Biotin sulfoxide; Biotin sulfone; Long-chain acyl-[acyl-carrier protein]; 8-Amino-7-(carboxyamino)nonanoate

[Related pathways]
* Fatty acid biosynthesis; Lysine degradation
